One subsystem of EMBL GEMs Persephonella marina EX H1, a genome-scale metabolic model of Persephonella marina EX H1: 88 reactions and 40 genes.
The model file names no subsystems; reactions are grouped by the subsystem or pathway that their identifiers have in BiGG, VMH, KEGG or MetaCyc, so a group may be only a fragment of its pathway.

1. Adenylate kinase, EC 2.7.4.3
   AMP + ATP ⇌ 2 ADP  (cytosol)
   Genes: WP_012675745.1

2. Adentylate kinase (GTP), EC 2.7.4.4
   AMP + GTP ⇌ ADP + GDP  (cytosol)
   Genes: WP_012675745.1 or WP_015898995.1

3. Adenylate cyclase, EC 4.6.1.1
   ATP → CAMP + Diphosphate  (cytosol)
   Genes: WP_015898934.1

4. 3',5'-cyclic-nucleotide phosphodiesterase, EC 3.1.4.53
   CAMP + H2O → AMP + H+  (cytosol)
   Genes: WP_012675411.1 or WP_012675461.1 or WP_012676624.1

5. ADPribose diphosphatase, EC 3.6.1.13
   ADPribose + H2O → AMP + 2 H+ + Alpha-D-Ribose 5-phosphate  (cytosol)
   Genes: WP_012676550.1

6. Ap4A synthetase, EC 2.7.7
   2 ATP + H+ → P1,P4-Bis(5'-adenosyl) tetraphosphate + Diphosphate  (cytosol)
   Genes: WP_012675654.1

7. Ap4A hydrolase, EC 3.6.1.41
   P1,P4-Bis(5'-adenosyl) tetraphosphate + H2O → 2 ADP + 2 H+  (cytosol)
   Genes: WP_012675498.1

8. ATP amine hydrolysis (spontaneous), EC 3.5.4.18
   ATP + H+ + H2O → ITP + Ammonium  (cytosol)
   Genes: none (spontaneous)

9. Adentylate kinase (ITP)
   AMP + ITP ⇌ ADP + IDP  (cytosol)
   Genes: WP_012675745.1

10. Nucleoside-triphosphatase (ITP), EC 3.6.1.5
   H2O + ITP → H+ + IDP + Phosphate  (cytosol)
   Genes: WP_012676277.1

11. Nucleoside triphosphate pyrophosphorylase (itp), EC 3.6.1.8
   H2O + ITP → H+ + IMP + Diphosphate  (cytosol)
   Genes: WP_012676016.1 or WP_015898905.1

12. 5'-nucleotidase (IMP), EC 3.1.3.5
   H2O + IMP → Inosine + Phosphate  (cytosol)
   Genes: WP_015898950.1

13. Purine-nucleoside phosphorylase (Inosine), EC 2.4.2.15
   Inosine + Phosphate ⇌ Hypoxanthine + Alpha-D-Ribose 1-phosphate  (cytosol)

14. Hypoxanthine phosphoribosyltransferase (Hypoxanthine), EC 2.4.2.8
   Hypoxanthine + 5-Phospho-alpha-D-ribose 1-diphosphate → IMP + Diphosphate  (cytosol)
   Genes: WP_012676708.1

15. Purine-nucleoside phosphorylase (Deoxyinosine), EC 2.4.2.4
   Deoxyinosine + Phosphate ⇌ 2-Deoxy-D-ribose 1-phosphate + Hypoxanthine  (cytosol)

16. Purine-nucleoside phosphorylase (Deoxyguanosine), EC 2.4.2.4
   Deoxyguanosine + Phosphate ⇌ 2-Deoxy-D-ribose 1-phosphate + Guanine  (cytosol)

17. Thymidine phosphorylase, EC 2.4.2.4
   Phosphate + Thymidine ⇌ 2-Deoxy-D-ribose 1-phosphate + Thymine  (cytosol)

18. Guanine phosphoribosyltransferase, EC 2.4.2.8
   Guanine + 5-Phospho-alpha-D-ribose 1-diphosphate → GMP + Diphosphate  (cytosol)
   Genes: WP_012676708.1

19. Guanylate kinase (GMP:ATP), EC 2.7.4.8
   ATP + GMP ⇌ ADP + GDP  (cytosol)
   Genes: WP_015898995.1

20. 5'-nucleotidase (GMP), EC 3.1.3.5
   GMP + H2O → Guanosine + Phosphate  (cytosol)
   Genes: WP_015898950.1

21. Purine-nucleoside phosphorylase (Guanosine), EC 2.4.2.15
   Guanosine + Phosphate ⇌ Guanine + Alpha-D-Ribose 1-phosphate  (cytosol)

22. Purine-nucleoside phosphorylase (Adenosine), EC 2.4.2.1
   Adenosine + Phosphate ⇌ Adenine + Alpha-D-Ribose 1-phosphate  (cytosol)

23. Adenine deaminase, EC 3.5.4.2
   Adenine + H+ + H2O → Hypoxanthine + Ammonium  (cytosol)

24. Pyrimidine-nucleoside phosphorylase (uracil), EC 2.4.2.3
   Phosphate + Uridine ⇌ Alpha-D-Ribose 1-phosphate + Uracil  (cytosol)

25. Uracil phosphoribosyltransferase, EC 2.4.2.9
   5-Phospho-alpha-D-ribose 1-diphosphate + Uracil → Diphosphate + UMP  (cytosol)
   Genes: WP_012676584.1

26. 5'-nucleotidase (UMP), EC 3.1.3.5
   H2O + UMP → Phosphate + Uridine  (cytosol)
   Genes: WP_015898950.1

27. UMP kinase, EC 2.7.4.4
   ATP + UMP ⇌ ADP + UDP  (cytosol)
   Genes: WP_012675507.1 or WP_012676511.1

28. Cytosine deaminase, EC 3.5.4.1
   Cytosine + H+ + H2O → Ammonium + Uracil  (cytosol)
   Genes: WP_012676053.1

29. Cytidylate kinase (CMP), EC 2.7.4.25
   ATP + CMP ⇌ ADP + CDP  (cytosol)
   Genes: WP_012676511.1

30. Nucleoside-diphosphate kinase (ATP:CDP), EC 2.7.4.6
   ATP + CDP ⇌ ADP + CTP  (cytosol)
   Genes: WP_012675745.1 or WP_041531149.1

31. Nucleoside-triphosphatase (CTP), EC 3.6.1.5
   CTP + H2O → CDP + H+ + Phosphate  (cytosol)
   Genes: WP_012676277.1

32. Pyruvate kinase(4), EC 2.7.1.40
   CDP + H+ + Phosphoenolpyruvate → CTP + Pyruvate  (cytosol)
   Genes: WP_012675623.1

33. Nucleoside triphosphate pyrophosphorylase (ctp), EC 3.6.1.8
   CTP + H2O → CMP + H+ + Diphosphate  (cytosol)
   Genes: WP_012676016.1 or WP_012676628.1 or WP_049756061.1

34. Ribonucleoside triphosphate reductase  CTP, EC 1.17.4.2
   CTP + Reduced thioredoxin → DCTP + H2O + Oxidized thioredoxin  (cytosol)
   Genes: WP_012676142.1

35. DCTP deaminase, EC 3.5.4.13
   DCTP + H+ + H2O → DUTP + Ammonium  (cytosol)
   Genes: WP_012676099.1

36. DUTP diphosphatase, EC 3.6.1.23
   DUTP + H2O → DUMP + H+ + Diphosphate  (cytosol)
   Genes: WP_012676016.1

37. 5'-nucleotidase (dUMP), EC 3.1.3.89
   DUMP + H2O → Deoxyuridine + Phosphate  (cytosol)
   Genes: WP_015898950.1

38. Deoxyuridine kinase (ATP:Deoxyuridine), EC 2.7.1.21
   ATP + Deoxyuridine → ADP + DUMP + H+  (cytosol)

39. Thymidylate synthase, EC 2.1.1.45
   DUMP + 5,10-Methylenetetrahydrofolate → 7,8-Dihydrofolate + DTMP  (cytosol)
   Genes: WP_012675770.1

40. DTMP kinase, EC 2.7.4.9
   ATP + DTMP ⇌ ADP + DTDP  (cytosol)
   Genes: WP_012676784.1

41. Nucleoside-diphosphate kinase (ATP:dTDP), EC 2.7.4.6
   ATP + DTDP ⇌ ADP + DTTP  (cytosol)
   Genes: WP_012675745.1 or WP_041531149.1

42. Nucleoside triphosphate pyrophosphorylase (dttp), EC 3.6.1.19
   DTTP + H2O → DTMP + H+ + Diphosphate  (cytosol)
   Genes: WP_012676016.1

43. 5'-nucleotidase (dTMP), EC 3.1.3.89
   DTMP + H2O → Phosphate + Thymidine  (cytosol)
   Genes: WP_015898950.1

44. Uridylate kinase (dUMP), EC 2.7.4.9
   ATP + DUMP ⇌ ADP + DUDP  (cytosol)
   Genes: WP_012675507.1 or WP_012676511.1 or WP_012676784.1

45. Nucleoside-diphosphate kinase (ATP:dUDP), EC 2.7.4.6
   ATP + DUDP ⇌ ADP + DUTP  (cytosol)
   Genes: WP_012675745.1 or WP_041531149.1

46. Nucleoside-diphosphate kinase (ATP:dCDP), EC 2.7.4.6
   ATP + DCDP ⇌ ADP + DCTP  (cytosol)
   Genes: WP_012675745.1 or WP_041531149.1

47. Nucleoside triphosphate pyrophosphorylase (dctp), EC 3.6.1.65
   DCTP + H2O → DCMP + H+ + Diphosphate  (cytosol)
   Genes: WP_012676016.1 or WP_012676628.1 or WP_049756061.1

48. Cytidylate kinase (dCMP), EC 2.7.4.25
   ATP + DCMP ⇌ ADP + DCDP  (cytosol)
   Genes: WP_012676511.1

49. 5'-nucleotidase (dCMP), EC 3.1.3.89
   DCMP + H2O → Deoxycytidine + Phosphate  (cytosol)
   Genes: WP_015898950.1

50. Ribonucleoside-diphosphate reductase (CDP), EC 1.17.4.1
   CDP + Reduced thioredoxin → DCDP + H2O + Oxidized thioredoxin  (cytosol)
   Genes: WP_012675724.1 or WP_012676631.1 or (WP_012676212.1 and WP_012676370.1)

51. Diguanylate cyclase
   2 GTP → 2 Diphosphate + Cyclic diguanosine monophosphate  (cytosol)
   Genes: WP_012675251.1 or WP_012675276.1 or WP_012675306.1 or WP_012675572.1 or WP_012676104.1 or WP_012676208.1 or WP_041530885.1

52. GTP amine hydrolysis (spontaneous)
   GTP + H+ + H2O → Ammonium + XTP  (cytosol)
   Genes: none (spontaneous)

53. Nucleoside triphosphate pyrophosphorylase (xtp), EC 3.6.1.66
   H2O + XTP → H+ + Diphosphate + Xanthosine 5'-phosphate  (cytosol)
   Genes: WP_015898905.1

54. 5'-nucleotidase (XMP), EC 3.1.3.5
   H2O + Xanthosine 5'-phosphate → Phosphate + Xanthosine  (cytosol)
   Genes: WP_015898950.1

55. Guanylate cyclase, EC 4.6.1.2
   GTP → 3',5'-Cyclic GMP + Diphosphate  (cytosol)
   Genes: WP_015898934.1

56. 3',5'-cyclic-nucleotide phosphodiesterase, EC 3.1.4.35
   3',5'-Cyclic GMP + H2O → GMP + H+  (cytosol)
   Genes: WP_012676624.1

57. Linear diguanylate phosphodiesterase
   H2O + 5-Phosphoguanylyl(3->5)guanosine → 2 GMP + H+  (cytosol)

58. Nucleoside-diphosphate kinase (ATP:GDP), EC 2.7.4.6
   ATP + GDP ⇌ ADP + GTP  (cytosol)
   Genes: WP_012675745.1 or WP_041531149.1

59. Nucleoside-diphosphate kinase (ATP:UDP), EC 2.7.4.6
   ATP + UDP ⇌ ADP + UTP  (cytosol)
   Genes: WP_012675745.1 or WP_041531149.1

60. Nucleoside triphosphate pyrophosphorylase (utp), EC 3.6.1.8
   H2O + UTP → H+ + Diphosphate + UMP  (cytosol)
   Genes: WP_012676016.1

61. Ribonucleoside triphosphate reductase  UTP, EC 1.17.4.2
   Reduced thioredoxin + UTP → DUTP + H2O + Oxidized thioredoxin  (cytosol)
   Genes: WP_012676142.1

62. Nicotinate-nucleotide adenylyltransferase, EC 2.7.7.18
   ATP + H+ + Nicotinate D-ribonucleotide ⇌ Deamino-NAD+ + Diphosphate  (cytosol)
   Genes: WP_012676030.1

63. 5'-nucleotidase (CMP), EC 3.1.3.91
   CMP + H2O → Cytidine + Phosphate  (cytosol)
   Genes: WP_015898950.1

64. Cytidine kinase (GTP), EC 2.7.1.48
   Cytidine + GTP → CMP + GDP + H+  (cytosol)

65. 5'-nucleotidase (AMP), EC 3.1.3.5
   AMP + H2O → Adenosine + Phosphate  (cytosol)
   Genes: WP_015898950.1

66. Adenosine kinase, EC 2.7.1.74
   Adenosine + ATP → ADP + AMP + H+  (cytosol)
   Genes: WP_012675745.1

67. Nucleoside-triphosphatase (GTP), EC 3.6.5.6
   GTP + H2O → GDP + H+ + Phosphate  (cytosol)
   Genes: WP_012676277.1

68. Nucleoside triphosphate pyrophosphorylase (gtp), EC 3.6.1.8
   GTP + H2O → GMP + H+ + Diphosphate  (cytosol)
   Genes: WP_012676016.1 or WP_049756061.1

69. Nucleoside triphosphate pyrophosphorylase (atp), EC 3.6.1.8
   ATP + H2O → AMP + H+ + Diphosphate  (cytosol)
   Genes: WP_012676016.1

70. Pyruvate kinase(2), EC 2.7.1.40
   H+ + Phosphoenolpyruvate + UDP → Pyruvate + UTP  (cytosol)
   Genes: WP_012675623.1

71. Pyruvate kinase(3), EC 2.7.1.40
   GDP + H+ + Phosphoenolpyruvate → GTP + Pyruvate  (cytosol)
   Genes: WP_012675623.1

72. Ribonucleoside-diphosphate reductase (ADP), EC 1.17.4.1
   ADP + Reduced thioredoxin → DADP + H2O + Oxidized thioredoxin  (cytosol)
   Genes: WP_012675724.1 or WP_012676631.1 or (WP_012676212.1 and WP_012676370.1)

73. Deoxyadenylate kinase, EC 2.7.4.3
   ATP + DAMP ⇌ ADP + DADP  (cytosol)
   Genes: WP_012675745.1 or WP_083761600.1

74. Nucleoside-diphosphate kinase (ATP:dADP), EC 2.7.4.6
   ATP + DADP ⇌ ADP + DATP  (cytosol)
   Genes: WP_012675745.1 or WP_041531149.1

75. DATP amine hydrolysis (spontaneous)
   DATP + H+ + H2O → DITP + Ammonium  (cytosol)
   Genes: none (spontaneous)

76. Nucleoside triphosphate pyrophosphorylase (ditp), EC 3.6.1.66
   DITP + H2O → DIMP + H+ + Diphosphate  (cytosol)
   Genes: WP_012676016.1 or WP_015898905.1

77. 5'-nucleotidase (dIMP)
   DIMP + H2O → Deoxyinosine + Phosphate  (cytosol)

78. Nucleoside triphosphate pyrophosphorylase (datp), EC 3.6.1.19
   DATP + H2O → DAMP + H+ + Diphosphate  (cytosol)
   Genes: WP_012676016.1

79. 5'-nucleotidase (dAMP), EC 3.1.3.89
   DAMP + H2O → Deoxyadenosine + Phosphate  (cytosol)
   Genes: WP_015898950.1

80. Ribonucleoside-diphosphate reductase (GDP), EC 1.17.4.1
   GDP + Reduced thioredoxin → DGDP + H2O + Oxidized thioredoxin  (cytosol)
   Genes: WP_012675724.1 or WP_012676631.1 or (WP_012676212.1 and WP_012676370.1)

81. Deoxyguanylate kinase (dGMP:ATP), EC 2.7.4.8
   ATP + DGMP ⇌ ADP + DGDP  (cytosol)
   Genes: WP_015898995.1

82. Nucleoside-diphosphate kinase (ATP:dGDP), EC 2.7.4.6
   ATP + DGDP ⇌ ADP + DGTP  (cytosol)
   Genes: WP_012675745.1 or WP_041531149.1

83. Nucleoside triphosphate pyrophosphorylase (dgtp), EC 3.6.1.19
   DGTP + H2O → DGMP + H+ + Diphosphate  (cytosol)
   Genes: WP_012676016.1 or WP_049756061.1

84. 5'-nucleotidase (dGMP), EC 3.1.3.89
   DGMP + H2O → Deoxyguanosine + Phosphate  (cytosol)
   Genes: WP_015898950.1

85. Nucleoside triphosphate tripolyhydrolase, EC 3.1.5.1
   DGTP + H2O → Deoxyguanosine + Inorganic triphosphate  (cytosol)
   Genes: WP_012675871.1

86. Ribonucleoside-diphosphate reductase (UDP), EC 1.17.4.1
   Reduced thioredoxin + UDP → DUDP + H2O + Oxidized thioredoxin  (cytosol)
   Genes: WP_012675724.1 or WP_012676631.1 or (WP_012676212.1 and WP_012676370.1)

87. Ribonucleoside triphosphate reductase  ATP, EC 1.17.4.2
   ATP + Reduced thioredoxin → DATP + H2O + Oxidized thioredoxin  (cytosol)
   Genes: WP_012676142.1

88. Ribonucleoside triphosphate reductase  GTP, EC 1.17.4.2
   GTP + Reduced thioredoxin → DGTP + H2O + Oxidized thioredoxin  (cytosol)
   Genes: WP_012676142.1

Subsystem: Nucleotide Salvage Pathway